One subsystem of EMBL GEMs Legionella oakridgensis ATCC 33761 DSM 21215 ATCC 33761 DSM 21215 OR 10, a genome-scale metabolic model of Legionella oakridgensis ATCC 33761 DSM 21215 ATCC 33761 DSM 21215 OR 10: 19 reactions and 14 genes.
The model file names no subsystems; reactions are grouped by the subsystem or pathway that their identifiers have in BiGG, VMH, KEGG or MetaCyc, so a group may be only a fragment of its pathway.

reaction | equation | compartment | EC | gene rule | PMID
3-deoxy-D-arabino-heptulosonate 7-phosphate synthetase | D-Erythrose 4-phosphate + H2O + Phosphoenolpyruvate -> 2-Dehydro-3-deoxy-D-arabino-heptonate 7-phosphate + Phosphate | cytosol | 2.5.1.54 | WP_025386281.1 | -
3-dehydroquinate synthase | 2-Dehydro-3-deoxy-D-arabino-heptonate 7-phosphate -> 3-Dehydroquinate + Phosphate | cytosol | 4.2.3.4 | - | -
3-dehydroquinate dehydratase, irreversible | 3-Dehydroquinate -> 3-Dehydroshikimate + H2O | cytosol | 4.2.1.10 | WP_025385157.1 | -
Shikimate dehydrogenase | 3-Dehydroshikimate + H+ + NADPH <-> NADP+ + Shikimate | cytosol | 1.1.1.282 | WP_025386598.1 | -
Shikimate kinase | ATP + Shikimate -> ADP + H+ + Shikimate 5-phosphate | cytosol | 2.7.1.71 | - | -
3-phosphoshikimate 1-carboxyvinyltransferase | Phosphoenolpyruvate + Shikimate 5-phosphate <-> 5-O-(1-Carboxyvinyl)-3-phosphoshikimate + Phosphate | cytosol | 2.5.1.19 | WP_025385882.1 | -
Chorismate synthase | 5-O-(1-Carboxyvinyl)-3-phosphoshikimate -> Chorismate + Phosphate | cytosol | 4.2.3.5 | - | -
Anthranilate synthase | Chorismate + L-Glutamine -> Anthranilate + L-Glutamate + H+ + Pyruvate | cytosol | 4.1.3.27 | WP_025385834.1 and WP_025385977.1 | -
Anthranilate phosphoribosyltransferase | Anthranilate + 5-Phospho-alpha-D-ribose 1-diphosphate -> Diphosphate + N-(5-Phospho-D-ribosyl)anthranilate | cytosol | 2.4.2.18 | WP_025385978.1 | -
Phosphoribosylanthranilate isomerase (irreversible) | N-(5-Phospho-D-ribosyl)anthranilate -> 1-(2-Carboxyphenylamino)-1-deoxy-D-ribulose 5-phosphate | cytosol | 5.3.1.24 | WP_025386000.1 | -
Indole-3-glycerol-phosphate synthase | 1-(2-Carboxyphenylamino)-1-deoxy-D-ribulose 5-phosphate + H+ -> C'-(3-Indolyl)-glycerol 3-phosphate + CO2 + H2O | cytosol | 4.1.1.48 | WP_025385979.1 | -
Tryptophan synthase (indoleglycerol phosphate) | C'-(3-Indolyl)-glycerol 3-phosphate -> Glyceraldehyde 3-phosphate + Indole | cytosol | 4.2.1.20 | - | -
Tryptophan synthase (indole) | Indole + L-Serine -> H2O + L-Tryptophan | cytosol | 4.2.1.20 | WP_025385999.1 | -
Phenylalanine transaminase | 2-Oxoglutarate + L-Phenylalanine <-> L-Glutamate + Phenylpyruvate | cytosol | 2.6.1.9 | WP_025385361.1 or WP_025386682.1 | -
Tyrosine transaminase | 2-Oxoglutarate + L-Tyrosine <-> 3-(4-Hydroxyphenyl)pyruvate + L-Glutamate | cytosol | 2.6.1.1, 2.6.1.5, 2.6.1.57 | WP_025385361.1 or WP_025386682.1 | -
Chorismate mutase | Chorismate -> Prephenate | cytosol | 5.4.99.5 | - | -
Prephenate dehydrogenase | NAD+ + Prephenate -> 3-(4-Hydroxyphenyl)pyruvate + CO2 + NADH | cytosol | 1.3.1.12 | WP_025385882.1 | -
Prephenate dehydratase | H+ + Prephenate -> CO2 + H2O + Phenylpyruvate | cytosol | 4.2.1.91 | - | -
Indole 3 pyruvate decarboxylase | H+ + Indolepyruvate <-> CO2 + Indole 3 acetaldehyde | cytosol | 4.1.1.74 | WP_052335880.1 or WP_052335881.1 | -

Subsystem: Tyrosine, Tryptophan, and Phenylalanine Metabolism